Organism: Caballeronia fortuita. Proteins placed by automatic annotation (unreviewed entries).

Sub-pathway: lipid IV(A) from (3R)-3-hydroxytetradecanoyl-[acyl-carrier-protein] and UDP-N-acetyl-alpha-D-glucosamine
Step 1 of 6: acyl-[acyl-carrier-protein]--UDP-N-acetylglucosamine O-acyltransferase (EC 2.3.1.129). Genes: lpxA (AWB77_02347, A0A158B477)
  a (3R)-hydroxyacyl-[ACP] + UDP-N-acetyl-alpha-D-glucosamine = a UDP-3-O-[(3R)-3-hydroxyacyl]-N-acetyl-alpha-D-glucosamine + holo-[ACP] [RHEA:67812]
Step 2 of 6: UDP-3-O-acyl-N-acetylglucosamine deacetylase (EC 3.5.1.108). Genes: lpxC (AWB77_03247, A0A158BTB3)
  a UDP-3-O-[(3R)-3-hydroxyacyl]-N-acetyl-alpha-D-glucosamine + H2O = a UDP-3-O-[(3R)-3-hydroxyacyl]-alpha-D-glucosamine + acetate [RHEA:67816]
Step 4 of 6: UDP-2,3-diacylglucosamine diphosphatase (EC 3.6.1.54). Genes: lpxH (AWB77_03980, A0A158CE33)
  UDP-2-N,3-O-bis[(3R)-3-hydroxytetradecanoyl]-alpha-D-glucosamine + H2O = 2-N,3-O-bis[(3R)-3-hydroxytetradecanoyl]-alpha-D-glucosaminyl 1-phosphate + UMP + 2 H(+) [RHEA:25213]
Step 6 of 6: tetraacyldisaccharide 4'-kinase (EC 2.7.1.130). Genes: lpxK (AWB77_03091, A0A158BPJ6)
  a lipid A disaccharide + ATP = a lipid IVA + ADP + H(+) [RHEA:67840]

Pathway: lipid IV(A) biosynthesis (glycolipid biosynthesis) in Caballeronia fortuita.
